A KEGG organism pathway
Organism: Pseudomonas graminis (Prokaryotes > Bacteria > other Gammaproteobacteria > Pseudomonas)
The steps and any description are KEGG's general ones. This genome's genes are matched to them by orthology.

Reaction sequence 1 (genes listed for only part of it)
1) L-Lysine => 5-Aminopentanamide. L-Lysine + Oxygen <=> 5-Aminopentanamide + CO2 + H2O (R00449, EC 1.13.12.2). Catalysed by lysine 2-monooxygenase: FX982_01132.
2) 5-Aminopentanamide => 5-Aminopentanoate. 5-Aminopentanamide + H2O <=> 5-Aminopentanoate + Ammonia (R02273, EC 3.5.1.30). Catalysed by 5-aminopentanamidase: FX982_01133.
3) 5-Aminopentanoate <=> 5-Oxopentanoate. 5-Aminopentanoate + 2-Oxoglutarate <=> 5-Oxopentanoate + L-Glutamate (R02274, EC 2.6.1.48). Catalysed by 4-aminobutyrate aminotransferase / (S)-3-amino-2-methylpropionate transaminase / 5-aminovalerate transaminase: FX982_04859; 5-aminovalerate/4-aminobutyrate aminotransferase: FX982_01365.
4) 5-Oxopentanoate <=> Glutarate. 5-Oxopentanoate + NAD+ + H2O <=> Glutarate + NADH + H+ (R02401, EC 1.2.1.20). Catalysed by succinate-semialdehyde dehydrogenase / glutarate-semialdehyde dehydrogenase: FX982_01366, FX982_04553, FX982_04864.
5) Glutarate + 2-Oxoglutarate => (S)-2-Hydroxyglutarate + Succinate. Reaction R12216. No gene is listed for this step.
6) (S)-2-Hydroxyglutarate => 2-Oxoglutarate. Reaction R12217. No gene is listed for this step.
7) From the product of step 4: Glutarate => Glutaryl-CoA. Glutarate + Succinyl-CoA <=> Glutaryl-CoA + Succinate (R13035, EC 2.8.3.-). Catalysed by glutaryl-CoA transferase: FX982_01395.
8) Glutaryl-CoA => Crotonoyl-CoA. Glutaryl-CoA + Electron-transferring flavoprotein <=> Crotonoyl-CoA + Reduced electron-transferring flavoprotein + CO2 (R02488, EC 1.3.8.6). Catalysed by glutaryl-CoA dehydrogenase: FX982_01396.
9) Crotonoyl-CoA => (S)-3-Hydroxybutanoyl-CoA. (S)-3-Hydroxybutanoyl-CoA <=> Crotonoyl-CoA + H2O (R03026, EC 4.2.1.17). Catalysed by enoyl-CoA hydratase: FX982_04073; 3-hydroxyacyl-CoA dehydrogenase / enoyl-CoA hydratase / 3-hydroxybutyryl-CoA epimerase: FX982_03181; 3-hydroxyacyl-CoA dehydrogenase / enoyl-CoA hydratase / 3-hydroxybutyryl-CoA epimerase / enoyl-CoA isomerase: FX982_04582.
10) (S)-3-Hydroxybutanoyl-CoA <=> Acetoacetyl-CoA. (S)-3-Hydroxybutanoyl-CoA + NAD+ <=> Acetoacetyl-CoA + NADH + H+ (R01975, EC 1.1.1.35). Catalysed by 3-hydroxyacyl-CoA dehydrogenase / enoyl-CoA hydratase / 3-hydroxybutyryl-CoA epimerase: FX982_03181; 3-hydroxyacyl-CoA dehydrogenase / enoyl-CoA hydratase / 3-hydroxybutyryl-CoA epimerase / enoyl-CoA isomerase: FX982_04582.
11) Acetoacetyl-CoA => Acetyl-CoA. 2 Acetyl-CoA <=> CoA + Acetoacetyl-CoA (R00238, EC 2.3.1.9). Catalysed by acetyl-CoA C-acetyltransferase: FX982_00860, FX982_02130, FX982_03180, FX982_04074, FX982_04852.

Further reactions
* D-Lysine <=> 6-Amino-2-oxohexanoate (R13034). Catalysed by D-lysine oxidase: FX982_03382.
* Delta1-Piperideine-2-carboxylate => L-Pipecolate. L-Pipecolate + NADP+ <=> Delta1-Piperideine-2-carboxylate + NADPH + H+ (R02203, EC 1.5.1.21). Catalysed by delta1-piperideine-2-carboxylate reductase: FX982_03383.
* L-Pipecolate => (S)-2,3,4,5-Tetrahydropyridine-2-carboxylate. (S)-2,3,4,5-Tetrahydropyridine-2-carboxylate <=> L-Pipecolate (R08414). Catalysed by L-pipecolate oxidase: FX982_02049.
* L-2-Aminoadipate 6-semialdehyde <=> L-2-Aminoadipate (R13037). Catalysed by L-aminoadipate-semialdehyde dehydrogenase: FX982_02048.
* [Dihydrolipoyllysine-residue succinyltransferase] S-glutaryldihydrolipoyllysine => Glutaryl-CoA. Glutaryl-CoA + Enzyme N6-(dihydrolipoyl)lysine <=> CoA + [Dihydrolipoyllysine-residue succinyltransferase] S-glutaryldihydrolipoyllysine (R02571, EC 2.3.1.61). Catalysed by 2-oxoglutarate dehydrogenase E2 component (dihydrolipoamide succinyltransferase): FX982_03509.
* Enzyme N6-(dihydrolipoyl)lysine => Enzyme N6-(lipoyl)lysine. Enzyme N6-(dihydrolipoyl)lysine + NAD+ <=> Enzyme N6-(lipoyl)lysine + NADH + H+ (R07618, EC 1.8.1.4). Catalysed by dihydrolipoyl dehydrogenase: FX982_01534, FX982_03510.
* 4-Trimethylammoniobutanal => 4-Trimethylammoniobutanoate. 4-Trimethylammoniobutanal + NAD+ + H2O <=> 4-Trimethylammoniobutanoate + NADH + H+ (R03283, EC 1.2.1.3). Catalysed by aldehyde dehydrogenase (NAD+): FX982_04884.

The pathway described above: Lysine degradation - Pseudomonas graminis
KEGG pathway pgg00310
Class: Metabolism > Amino acid metabolism

Modules complete in this genome
* Lysine degradation, bacteria, L-lysine => glutarate => succinate/acetyl-CoA (M00957)
